MapMan bin: Vesicle trafficking > post-Golgi trafficking > clathrin coated vesicle (CCV) machinery > TPLATE cargo co-adaptor complex > component TWD40
Species: Utricularia gibba
Database: MapMan bin assignment (PLAZA 5.0)
Identifier: 22.3.1.7.4
Parent bin: Vesicle trafficking > post-Golgi trafficking > clathrin coated vesicle (CCV) machinery > TPLATE cargo co-adaptor complex

Genes assigned to this bin (3):
- unitig_699.g19829
- unitig_27.g25322
- unitig_27.g25323
